EMBL GEMs Herminiimonas arsenicoxydans: Exchange and demand reactions
Organism: Herminiimonas arsenicoxydans
133 reactions.

Boundary reactions, extracellular space, both ways: D-Glucose; H2O; H+; 2-Phosphoglycolate; 3,4-Dihydroxybenzoate; L-Leucine; 3 Hydroxyphenylacetic acid; 3-Methylbutanoic acid; 4-Hydroxybenzoate; L-Alanine; Chloride; L-Arabinose; 4-Aminobutanoate; Acetaldehyde; Acetate; Phosphate; Inosine; Ammonium; L-Malate; L-Asparagine; D-Alanine; L-Glutamine; L-Threonine; AMP; Cys-Gly; Fe3+; L-Lysine; L-Aspartate; Arsenite; Arsenate; Potassium; L-Proline; Methanol; Butyrate (n-C4:0); Benzoate; Calcium; 1,5-Diaminopentane; Catechol; Choline sulfate; Citrate; Magnesium; Mn2+; Co2+; Zinc; Succinate; Formate; Oxalate; CMP; CO2; Cytosine; Cu2+; Cu+; Cyanate; O2; L-Cystathionine; L-Glutamate; Cytidine; Deoxyadenosine; DAMP; Decanoate (n-C10:0); DCMP; Deoxycytidine; D-Lactate; DTMP; Phosphoethanolamine KDO(2)-lipid (A); D-Galacturonate; Ethanol; H2; Fe2+; Enterochelin; Fe-enterobactin; D-Fructose; Fumarate; Sn-Glycero-3-phosphoethanolamine; Reduced glutathione; D-Glucuronate; Glycine betaine; Glycolate; Glycerol; GMP; Guanosine; Oxidized glutathione; Hydrogen peroxide; Guanine; Hydrogen sulfide; 4-Hydroxyphenylacetate; Hypoxanthine; Taurine; L-Isoleucine; IMP; KDO(2)-lipid IV(A); L-Lactate; D-Malate; Molybdate; Methanesulfonate; Nitrous oxide; Nitrite; UMP; Nitrate; Nitric oxide; Uridine; Oxaloacetate; Undecaprenyl diphosphate galactose-rhamnose-mannose-abequose-acetyl; Octanoate (n-C8:0); Orotate; (R)-Pantothenate; Propionate (n-C3:0); L-Prolinylglycine; Pyridoxine; Pyruvate; Sulfate; Urate; L-Valine; Spermidine; Urea; D-Sorbitol; Shikimate; Sulfite; L Sorbose; Sulfur; Thymidine; Toluene; Thiosulfate; Xanthosine 5'-phosphate; Xanthosine.
Boundary reactions, cytosol, leaves the system: 2-Octaprenyl-6-hydroxyphenol; P-Cresol; 4-Hydroxy-benzyl alcohol; 5'-deoxyribose; Bis-molybdopterin guanine dinucleotide; Heme O; Lipoate (protein bound); Siroheme.